DTTP biosynthesis in Rubneribacter badeniensis

Class: Pyrimidine metabolism. Proteins placed by automatic annotation (unreviewed entries).

Member: thymidylate synthase (FAD) (EC 2.1.1.148). Genes: thyX (C2L80_00525, A0A2K2U8N7)
  dUMP + (6R)-5,10-methylene-5,6,7,8-tetrahydrofolate + NADPH + H(+) = dTMP + (6S)-5,6,7,8-tetrahydrofolate + NADP(+) [RHEA:29043]
